Path2Models BMID000000140327: Arachidonic acid metabolism
Organism: Acyrthosiphon pisum
10 reactions and 19 genes.
The model assigns no subsystems; reactions are grouped by the KEGG pathway of their KEGG reaction, so a group may be only a fragment of its pathway. Arrows are two-way because the pipeline did not curate directions.

1. Glutathione: 15-HPETE oxidoreductase (MNXR17089_i), EC 1.11.1.9
   15(S)-HPETE(1-) + 2 glutathione <=> glutathione disulfide(2-) + H2O + 15(S)-HETE(1-)  (intracellular)
   Genes: LOC100161198

2. Glutathione: 5-HPETE oxidoreductase (MNXR60350_i), EC 1.11.1.9
   2 glutathione + 5(S)-HPTE <=> glutathione disulfide(2-) + H2O + 5-hydroxy-6E,8Z,11Z,14Z-icosatetraenoate  (intracellular)
   Genes: LOC100161198

3. reduced acceptor:prostaglandin G2 oxidoreductase (MNXR56138_i), EC 1.14.99.1
   H2O + prostaglandin H2(1-) + an oxidized electron acceptor <=> AH2 + PGG2  (intracellular)
   Genes: LOC100568622

4. Arachidonate:oxygen oxidoreductase (MNXR40457_i), EC 1.14.99.1, 5.3.99.2
   arachidonate + 2 dioxygen <=> PGG2  (intracellular)
   Genes: LOC100568622

5. Phosphatidylcholine 2-acylhydrolase (MNXR48431_i), EC 3.1.1.4
   arachidonate + 1-acylglycerophosphocholine <=> a 1,2-diacyl-sn-glycero-3-phosphocholine + H2O  (intracellular)
   Genes: iPLA2-VIA or 100165127 or GIIIspla2 or LOC100569970

6. (7E,9E,11Z,14Z)-(5S,6S)-5,6-Epoxyicosa-7,9,11,14-tetraenoate hydrolase (MNXR3340_i), EC 3.3.2.6
   H2O + leukotriene A4(1-) <=> leukotriene B4(1-)  (intracellular)
   Genes: LOC100162284

7. (5-Glutamyl)-peptide:amino-acid 5-glutamyltransferase (MNXR59551_i), EC 2.3.2.2
   H(+) + an L-amino acid + leukotriene C4 <=> 5-L-glutamyl amino acid + leukotriene D4  (intracellular)
   Genes: LOC100159801 or 100163904 or LOC100164852 or LOC100165936 or LOC100166617 or LOC100168687

8. (5Z,13E)-(15S)-9alpha,11alpha-epidioxy-15-hydroxyprosta-5,13- dienoate E-isomerase (MNXR4186_i), EC 5.3.99.3
   prostaglandin H2(1-) <=> prostaglandin E2  (intracellular)
   Genes: LOC100159849 or LOC100162234 or LOC100569237

9. (5Z,13E)-(15S)-9alpha,11alpha,15-trihydroxyprosta-5,13-dienoate:NADP+ 9-oxidoreductase (MNXR1071_i), EC 1.1.1.184, 1.1.1.189
   H(+) + NADPH + prostaglandin E2 <=> prostaglandin F2alpha(1-) + NADP(+)  (intracellular)
   Genes: LOC100573373 or LOC100573774

10. (5Z,13E)-(15S)-9alpha,11alpha-Epidioxy-15-hydroxyprosta-5,13- dienoate D-isomerase (MNXR4185_i), EC 5.3.99.2
   prostaglandin H2(1-) <=> prostaglandin D2(1-)  (intracellular)
   Genes: LOC100160859

Genes: LOC100161198, LOC100568622, iPLA2-VIA, 100165127, GIIIspla2, LOC100569970, LOC100162284, LOC100159801, 100163904, LOC100164852, LOC100165936, LOC100166617, LOC100168687, LOC100159849, LOC100162234, LOC100569237, LOC100160859, LOC100573373, LOC100573774